One subsystem of Gut microbiome atlas model msp_1272, a genome-scale metabolic model of unclassified Muribaculaceae (metagenomic species pangenome msp_1272): 3 reactions.
The model file names no subsystems; reactions are grouped by the subsystem or pathway that their identifiers have in BiGG, VMH, KEGG or MetaCyc, so a group may be only a fragment of its pathway.

1. 7,8-Diaminononanoate:carbon-dioxide cyclo-ligase, EC 6.3.3.3
   ATP + CO2 + 7-8-Diaminononanoate → ADP + Phosphate + 3 H+ + Dethiobiotin  (cytosol)

2. 6-Carboxyhexanoyl-CoA:L-alanine C-carboxyhexanoyltransferase, EC 2.3.1.47
   L-Alanine + H+ + Pimeloyl-CoA → CoA + CO2 + 8-Amino-7-oxononanoate  (cytosol)

3. S-Adenosyl-L-methionine:8-amino-7-oxononanoate aminotransferase, EC 2.6.1.62
   7-8-Diaminononanoate + S-Adenosyl-4-methylthio-2-oxobutanoate → S-Adenosyl-L-methionine + 8-Amino-7-oxononanoate  (cytosol)

Subsystem: Biotin metabolism